DNA replication in Gouania willdenowi

Class: Genetic information processing. Proteins placed by automatic annotation (unreviewed entries).

Member: ribonucleoside-diphosphate reductase (EC 1.17.4.1). Genes: LOC114474942 (A0A8C5GFE6)
  a 2'-deoxyribonucleoside 5'-diphosphate + [thioredoxin]-disulfide + H2O = a ribonucleoside 5'-diphosphate + [thioredoxin]-dithiol [RHEA:23252]
